Acetyl-CoA biosynthesis in Halomonas urumqiensis

Class: Metabolic intermediate biosynthesis. Proteins placed by automatic annotation (unreviewed entries).

Sub-pathway: acetyl-CoA from acetate
Step 1 of 2: acetate kinase (EC 2.7.2.1). Genes: ackA (C1H70_07580, A0A2N7UKL1)
  acetate + ATP = acetyl phosphate + ADP [RHEA:11352]
